Organism: Trochodendron aralioides
Source: MapMan bin assignment (PLAZA 5.0)

Regulator (1):
TAR362G1250

Co-regulator (1):
TAR636G1411

BHLH-Ib-class regulator (1):
TAR623G0359

MapMan bin: Nutrient uptake > metal homeostasis > copper > regulation
Identifier: 25.4.3.1
Parent bin: Nutrient uptake > metal homeostasis > copper
Child terms with annotated genes: Nutrient uptake > metal homeostasis > copper > regulation > copper homeostasis regulator (SPL7) (1); Nutrient uptake > metal homeostasis > copper > regulation > copper homeostasis co-regulator (KIN17) (1); Nutrient uptake > metal homeostasis > copper > regulation > bHLH-Ib-class iron/copper homeostasis regulator (1)
